Terpenoid backbone biosynthesis in Lelliottia amnigena
Subsystem of Lelliottia_amnigena_S37_bc37_testmultiplegenomes (TheMEMOLab/SalmonMicrobialGenomeAtlas_SMGA), a genome-scale metabolic model of Lelliottia amnigena. It holds 14 reactions and 14 genes.

1. 1-deoxy-D-xylulose 5-phosphate synthase, EC 2.2.1.7
   Glyceraldehyde 3-phosphate + H+ + Pyruvate → CO2 + 1-deoxy-D-xylulose 5-phosphate  (cytosol)
   Genes: Lelliottia_amnigena_S37_bc37__testmultiplegenomes.RAST.CDS.373 or Lelliottia_amnigena_S37_bc37__testmultiplegenomes.RAST.CDS.372

2. 1-deoxy-D-xylulose reductoisomerase, reversible
   1-deoxy-D-xylulose 5-phosphate + H+ + NADPH ⇌ 2-C-methyl-D-erythritol 4-phosphate + NADP+  (cytosol)
   Genes: Lelliottia_amnigena_S37_bc37__testmultiplegenomes.RAST.CDS.595 or Lelliottia_amnigena_S37_bc37__testmultiplegenomes.RAST.CDS.594

3. 2-C-methyl-D-erythritol 4-phosphate cytidylyltransferase, EC 2.7.7.60
   2-C-methyl-D-erythritol 4-phosphate + CTP + H+ → 4-(cytidine 5-diphospho)-2-C-methyl-D-erythritol + Diphosphate  (cytosol)
   Genes: Lelliottia_amnigena_S37_bc37__testmultiplegenomes.RAST.CDS.5684

4. 4-(cytidine 5-diphospho)-2-C-methyl-D-erythritol kinase, EC 2.7.1.148
   4-(cytidine 5-diphospho)-2-C-methyl-D-erythritol + ATP → 2-phospho-4-(cytidine 5-diphospho)-2-C-methyl-D-erythritol + ADP + H+  (cytosol)
   Genes: Lelliottia_amnigena_S37_bc37__testmultiplegenomes.RAST.CDS.4240

5. 2-C-methyl-D-erythritol 2,4-cyclodiphosphate synthase, EC 4.6.1.12
   2-phospho-4-(cytidine 5-diphospho)-2-C-methyl-D-erythritol → 2-C-methyl-D-erythritol 2,4-cyclodiphosphate + CMP  (cytosol)
   Genes: Lelliottia_amnigena_S37_bc37__testmultiplegenomes.RAST.CDS.5682 or Lelliottia_amnigena_S37_bc37__testmultiplegenomes.RAST.CDS.5683

6. 2C-methyl-D-erythritol 2,4 cyclodiphosphate dehydratase
   2-C-methyl-D-erythritol 2,4-cyclodiphosphate + NADH → 1-hydroxy-2-methyl-2-(E)-butenyl 4-diphosphate + H2O + NAD+  (cytosol)

7. 1-hydroxy-2-methyl-2-(E)-butenyl 4-diphosphate reductase (dmpp), EC 1.17.1.2
   1-hydroxy-2-methyl-2-(E)-butenyl 4-diphosphate + H+ + NADH → Dimethylallyl diphosphate + H2O + NAD+  (cytosol)
   Genes: Lelliottia_amnigena_S37_bc37__testmultiplegenomes.RAST.CDS.789 or Lelliottia_amnigena_S37_bc37__testmultiplegenomes.RAST.CDS.790

8. isopentenyl-diphosphateNAD(P)+ oxidoreductase
   1-hydroxy-2-methyl-2-(E)-butenyl 4-diphosphate + H+ + NADPH → H2O + Isopentenyl diphosphate + NADP+  (cytosol)
   Genes: Lelliottia_amnigena_S37_bc37__testmultiplegenomes.RAST.CDS.789 or Lelliottia_amnigena_S37_bc37__testmultiplegenomes.RAST.CDS.790

9. geranylgeranyltranstransferase, EC 2.5.1.81
   2-trans,6-trans,10-trans-geranylgeranyl diphosphate(3-) + Isopentenyl diphosphate → all-trans-Pentaprenyl diphosphate + Diphosphate  (cytosol)
   Genes: Lelliottia_amnigena_S37_bc37__testmultiplegenomes.RAST.CDS.2599 or Lelliottia_amnigena_S37_bc37__testmultiplegenomes.RAST.CDS.2600

10. trans-pentaprenyltranstransferase, EC 2.5.1.-
   Isopentenyl diphosphate + all-trans-Pentaprenyl diphosphate → all-trans-Hexaprenyl diphosphate + Diphosphate  (cytosol)
   Genes: Lelliottia_amnigena_S37_bc37__testmultiplegenomes.RAST.CDS.2600 or Lelliottia_amnigena_S37_bc37__testmultiplegenomes.RAST.CDS.2599

11. trans-hexaprenyltranstransferase, EC 2.5.1.-
   all-trans-Hexaprenyl diphosphate + Isopentenyl diphosphate → all-trans-Heptaprenyl diphosphate + Diphosphate  (cytosol)
   Genes: Lelliottia_amnigena_S37_bc37__testmultiplegenomes.RAST.CDS.2600 or Lelliottia_amnigena_S37_bc37__testmultiplegenomes.RAST.CDS.2599

12. di-trans,poly-cis-Decaprenyl-diphosphate:isopentenyl-diphosphate
   7 Isopentenyl diphosphate + trans,trans,cis-Geranylgeranyl diphosphate → 7 Diphosphate + Undecaprenyl diphosphate  (cytosol)

13. 1-Deoxy-D-xylulose kinase, EC 2.7.1
   ATP + 1-deoxy-D-xylulose → ADP + 1-deoxy-D-xylulose 5-phosphate + H+  (cytosol)
   Genes: Lelliottia_amnigena_S37_bc37__testmultiplegenomes.RAST.CDS.1449

14. solanesyl-diphosphate:4-hydroxybenzoate nonaprenyltransferase
   4-hydroxybenzoate + all-trans-Nonaprenyl diphosphate; solanesyl diphosphate ⇌ Nonaprenyl-4-hydroxybenzoate + Diphosphate  (cytosol)
   Genes: Lelliottia_amnigena_S37_bc37__testmultiplegenomes.RAST.CDS.1322